Pathway: Ribosome biogenesis in eukaryotes - Candidatus Francisella endociliophora
KEGG pathway frf03008
Organism: Candidatus Francisella endociliophora (Prokaryotes > Bacteria > other Gammaproteobacteria > Francisella)
The steps and any description are KEGG's general ones. This genome's genes are matched to them by orthology.
Only part of this genome's gene assignments is listed here.
Class: Genetic Information Processing > Translation

## Genes
* rnc (LO80_08310): ribonuclease III [K03685; EC 3.1.26.3]
* LO80_06490: oligoribonuclease [K13288; EC 3.1.-.-]
